LPS lipid A biosynthesis in Granulicatella balaenopterae

Class: Bacterial outer membrane biogenesis. Proteins placed by automatic annotation (unreviewed entries).

Member: UDP-N-acetylglucosamine diphosphorylase (EC 2.7.7.23); glucosamine-1-phosphate N-acetyltransferase (EC 2.3.1.157). Genes: glmU (SAMN05421767_10861, A0A1H9JD43)
  N-acetyl-alpha-D-glucosamine 1-phosphate + UTP + H(+) = UDP-N-acetyl-alpha-D-glucosamine + diphosphate [RHEA:13509]
  alpha-D-glucosamine 1-phosphate + acetyl-CoA = N-acetyl-alpha-D-glucosamine 1-phosphate + CoA + H(+) [RHEA:13725]
